MapMan bin: Protein homeostasis > autophagy > phagophore expansion > ATG12-ATG5-ATG16 conjugation system > regulatory factor (ATG5)
Species: Ceratophyllum demersum
Database: MapMan bin assignment (PLAZA 5.0)
Identifier: 19.3.3.3.2
Parent bin: Protein homeostasis > autophagy > phagophore expansion > ATG12-ATG5-ATG16 conjugation system

Genes assigned to this bin (1):
- CDE04G2995
